A KEGG organism pathway
Organism: Charadrius vociferus (killdeer) (Eukaryotes > Animals > Birds > other Neoaves)
Derived from the reference map by orthology, which does not show that the pathway is active here.

## Reaction sequence 1
1. (GlcNAc)3 (Man)5 (Asn)1 => (GlcNAc)3 (Man)3 (Asn)1. G00013 + 2 H2O <=> G00014 + 2 alpha-D-Mannose (R05984, EC 3.2.1.114). Catalysed by alpha-mannosidase II: MAN2A1 (104282395), MAN2A2 (104284686).
2. (GlcNAc)3 (Man)3 (Asn)1 => (GlcNAc)4 (Man)3 (Asn)1. UDP-N-acetyl-D-glucosamine + G00014 <=> UDP + G00015 (R05985, EC 2.4.1.143). Catalysed by alpha-1,6-mannosyl-glycoprotein beta-1,2-N-acetylglucosaminyltransferase: MGAT2 (104294333).
3. (GlcNAc)4 (Man)3 (Asn)1 => (GlcNAc)5 (Man)3 (Asn)1. UDP-N-acetyl-D-glucosamine + G00015 <=> UDP + G00019 (R05986, EC 2.4.1.144). Catalysed by beta-1,4-mannosyl-glycoprotein beta-1,4-N-acetylglucosaminyltransferase: MGAT3 (104288371).
4. From the product of step 2: (GlcNAc)4 (Man)3 (Asn)1 => (GlcNAc)5 (Man)3 (Asn)1. UDP-N-acetyl-D-glucosamine + G00015 <=> UDP + G00020 (R05987, EC 2.4.1.145). Catalysed by alpha-1,3-mannosylglycoprotein beta-1,4-N-acetylglucosaminyltransferase A/B: MGAT4B (104293146), MGAT4A (104284727), MGAT4D (104294557).
5. (GlcNAc)5 (Man)3 (Asn)1 => (GlcNAc)6 (Man)3 (Asn)1. UDP-N-acetyl-D-glucosamine + G00020 <=> UDP + G00021 (R05991, EC 2.4.1.155). Catalysed by alpha-1,3(6)-mannosylglycoprotein beta-1,6-N-acetyl-glucosaminyltransferase: MGAT5 (104296035); mannosyl alpha-1,6-glycoprotein beta-1,6-N-acetyl-glucosaminyltransferase, isozyme B: MGAT5B (104289814).
6. (GlcNAc)6 (Man)3 (Asn)1 => (GlcNAc)7 (Man)3 (Asn)1. UDP-N-acetyl-D-glucosamine + G00021 <=> UDP + G00022 (R05992, EC 2.4.1.201). Catalysed by alpha-1,3-mannosylglycoprotein beta-1,4-N-acetylglucosaminyltransferase C: 104283161, MGAT4C (104284338).
7. From the product of step 2: (GlcNAc)4 (Man)3 (Asn)1 => Core fucose. GDP-L-fucose + G00015 <=> GDP + Core fucose (R05988, EC 2.4.1.68). Catalysed by glycoprotein 6-alpha-L-fucosyltransferase: FUT8 (104295839).
8. Core fucose => (Gal)2 (GlcNAc)4 (LFuc)1 (Man)3 (Asn)1. 2 UDP-D-galactose + Core fucose <=> 2 UDP + G00017 (R05989, EC 2.4.1.38). Catalysed by beta-1,4-galactosyltransferase 1: B4GALT1 (104282639); beta-1,4-galactosyltransferase 2: B4GALT2 (104286287); beta-1,4-galactosyltransferase 3: B4GALT3 (104281897).
9. (Gal)2 (GlcNAc)4 (LFuc)1 (Man)3 (Asn)1 => DS 3. 2 CMP-N-acetylneuraminate + G00017 <=> 2 CMP + DS 3 (R05990, EC 2.4.3.1). Catalysed by beta-galactoside alpha-2,6-sialyltransferase (sialyltransferase 1): ST6GAL1 (104282656).

## Reaction sequence 2
1. Dolichyl phosphate => N-Acetyl-D-glucosaminyldiphosphodolichol. UDP-N-acetyl-alpha-D-glucosamine + Dolichyl phosphate <=> UMP + N-Acetyl-D-glucosaminyldiphosphodolichol (R05969, EC 2.7.8.15). Catalysed by UDP-N-acetylglucosamine--dolichyl-phosphate N-acetylglucosaminephosphotransferase: DPAGT1 (104281516).
2. N-Acetyl-D-glucosaminyldiphosphodolichol => N,N'-Chitobiosyldiphosphodolichol. UDP-N-acetyl-D-glucosamine + N-Acetyl-D-glucosaminyldiphosphodolichol <=> UDP + N,N'-Chitobiosyldiphosphodolichol (R05970, EC 2.4.1.141). Catalysed by beta-1,4-N-acetylglucosaminyltransferase: ALG13 (104290276).
3. N,N'-Chitobiosyldiphosphodolichol => (GlcNAc)2 (Man)1 (PP-Dol)1. GDP-D-mannose + N,N'-Chitobiosyldiphosphodolichol <=> GDP + G00003 (R05972, EC 2.4.1.142). Catalysed by beta-1,4-mannosyltransferase: ALG1 (104292213).
4. (GlcNAc)2 (Man)1 (PP-Dol)1 => (GlcNAc)2 (Man)2 (PP-Dol)1. GDP-D-mannose + G00003 <=> GDP + G00004 (R05973, EC 2.4.1.132). Catalysed by alpha-1,3/alpha-1,6-mannosyltransferase: ALG2 (104287235).
5. (GlcNAc)2 (Man)2 (PP-Dol)1 => (GlcNAc)2 (Man)3 (PP-Dol)1. GDP-D-mannose + G00004 <=> GDP + G00005 (R06238, EC 2.4.1.257). Catalysed by alpha-1,3/alpha-1,6-mannosyltransferase: ALG2.
6. (GlcNAc)2 (Man)3 (PP-Dol)1 => (GlcNAc)2 (Man)4 (PP-Dol)1. G00005 + GDP-D-mannose <=> G10526 + GDP (R06127, EC 2.4.1.131). Catalysed by alpha-1,2-mannosyltransferase: ALG11 (104284098).
7. (GlcNAc)2 (Man)4 (PP-Dol)1 => (GlcNAc)2 (Man)5 (PP-Dol)1. G10526 + GDP-D-mannose <=> G00006 + GDP (R06128, EC 2.4.1.131). Catalysed by alpha-1,2-mannosyltransferase: ALG11.
8. (GlcNAc)2 (Man)5 (PP-Dol)1 => (GlcNAc)2 (Man)6 (PP-Dol)1. Dolichyl phosphate D-mannose + G00006 <=> Dolichyl phosphate + G10595 (R06258, EC 2.4.1.258). Catalysed by alpha-1,3-mannosyltransferase: ALG3 (104284999).
9. (GlcNAc)2 (Man)6 (PP-Dol)1 => (GlcNAc)2 (Man)7 (PP-Dol)1. Dolichyl phosphate D-mannose + G10595 <=> Dolichyl phosphate + G10596 (R06259, EC 2.4.1.259). Catalysed by alpha-1,2-mannosyltransferase: ALG9 (104284154).
10. (GlcNAc)2 (Man)7 (PP-Dol)1 => (GlcNAc)2 (Man)8 (PP-Dol)1. Dolichyl phosphate D-mannose + G10596 <=> Dolichyl phosphate + G10597 (R06260, EC 2.4.1.260). Catalysed by alpha-1,6-mannosyltransferase: ALG12 (104285221).
11. (GlcNAc)2 (Man)8 (PP-Dol)1 => (GlcNAc)2 (Man)9 (PP-Dol)1. Dolichyl phosphate D-mannose + G10597 <=> Dolichyl phosphate + G00007 (R06261, EC 2.4.1.261). Catalysed by alpha-1,2-mannosyltransferase: ALG9.
12. From the substrate of step 1: Dolichyl phosphate => Dolichyl beta-D-glucosyl phosphate. UDP-glucose + Dolichyl phosphate <=> UDP + Dolichyl beta-D-glucosyl phosphate (R01005, EC 2.4.1.117). Catalysed by dolichyl-phosphate beta-glucosyltransferase: ALG5 (104289460).
13. Dolichyl beta-D-glucosyl phosphate + (GlcNAc)2 (Man)9 (PP-Dol)1 => (Glc)1 (GlcNAc)2 (Man)9 (PP-Dol)1. Dolichyl D-glucosyl phosphate + G00007 <=> Dolichyl phosphate + G10598 (R06262, EC 2.4.1.267). Catalysed by alpha-1,3-glucosyltransferase: ALG6 (104285511).
14. (Glc)1 (GlcNAc)2 (Man)9 (PP-Dol)1 => (Glc)2 (GlcNAc)2 (Man)9 (PP-Dol)1. Dolichyl D-glucosyl phosphate + G10598 <=> Dolichyl phosphate + G10599 (R06263, EC 2.4.1.265). Catalysed by alpha-1,3-glucosyltransferase: ALG8 (104283067).
15. (Glc)2 (GlcNAc)2 (Man)9 (PP-Dol)1 => (Glc)3 (GlcNAc)2 (Man)9 (PP-Dol)1. Dolichyl D-glucosyl phosphate + G10599 <=> Dolichyl phosphate + G00008 (R06264, EC 2.4.1.256). Catalysed by alpha-1,2-glucosyltransferase: ALG10 (104284851).

## Further reactions
  (GlcNAc)2 (Man)9 (Asn)1 => (GlcNAc)2 (Man)8 (Asn)1. H2O + G00011 <=> D-Mannose + G10694 (R06722, EC 3.2.1.209). Catalysed by endoplasmic reticulum Man9GlcNAc2 1,2-alpha-mannosidase: MAN1B1 (104291065).
  (GlcNAc)2 (Man)8 (Asn)1 => (GlcNAc)2 (Man)5 (Asn)1. G10694 + 3 H2O <=> G00012 + 3 D-Mannose (R12479, EC 3.2.1.113). Catalysed by mannosyl-oligosaccharide alpha-1,2-mannosidase: MAN1A2 (104293152), MAN1C1 (104283941), MAN1A1 (104284774).
  (Glc)3 (GlcNAc)2 (Man)9 (PP-Dol)1 + Protein asparagine => Dolichyl diphosphate + (Glc)3 (GlcNAc)2 (Man)9 (Asn)1. Protein asparagine + G00008 <=> Dolichyl diphosphate + G00009 (R05976, EC 2.4.99.18). Catalysed by dolichyl-diphosphooligosaccharide---protein glycosyltransferase: STT3B (104292569), 104293094; dolichyl-diphosphooligosaccharide---protein glycosyltransferase subunit 1 (ribophorin I): RPN1 (104291208); dolichyl-diphosphooligosaccharide---protein glycosyltransferase subunit 2 (ribophorin II): RPN2 (104285250); dolichyl-diphosphooligosaccharide---protein glycosyltransferase subunit DAD1/OST2: DAD1 (104289564); dolichyl-diphosphooligosaccharide---protein glycosyltransferase subunit DDOST/WBP1: DDOST (104289413); dolichyl-diphosphooligosaccharide---protein glycosyltransferase subunit MAGT1/TUSC3: MAGT1 (104291480), TUSC3 (104286449); oligosaccharyltransferase complex subunit OSTC: OSTC (104286845).
  Dolichol => Dolichyl phosphate. CTP + Dolichol <=> CDP + Dolichyl phosphate (R01018, EC 2.7.1.108). Catalysed by dolichol kinase: DOLK (104289117).
  GDP-mannose + Dolichyl phosphate => Dolichyl phosphate D-mannose. GDP-mannose + Dolichyl phosphate <=> GDP + Dolichyl phosphate D-mannose (R01009, EC 2.4.1.83). Catalysed by dolichol-phosphate mannosyltransferase: DPM1 (104293935); dolichol phosphate-mannose biosynthesis regulatory protein: DPM2 (104289178).
  (GlcNAc)2 (Man)5 (Asn)1 => (GlcNAc)3 (Man)5 (Asn)1. UDP-N-acetyl-D-glucosamine + G00012 <=> UDP + G00013 (R05983, EC 2.4.1.101). Catalysed by alpha-1,3-mannosyl-glycoprotein beta-1,2-N-acetylglucosaminyltransferase: MGAT1 (104285642).
  Dolichyl diphosphate => Dolichyl phosphate. Dolichyl diphosphate + H2O <=> Dolichyl phosphate + Orthophosphate (R01004, EC 3.6.1.43). Catalysed by dolichyldiphosphatase: DOLPP1 (104289151).
  Polyprenol => Dolichol. Dolichol + NADP+ <=> Polyprenol + NADPH + H+ (R12299, EC 1.3.1.94). Catalysed by 3-oxo-5-alpha-steroid 4-dehydrogenase 3 / polyprenol reductase: SRD5A3 (104286438).
  ditrans,polycis-Polyprenal => Dolichal. Dolichal + NADP+ <=> ditrans,polycis-Polyprenal + NADPH + H+ (R13444, EC 1.3.1.94). Catalysed by 3-oxo-5-alpha-steroid 4-dehydrogenase 3 / polyprenol reductase: SRD5A3.

## Interactions and regulation (reference wiring, genes placed by orthology)
  MAN1B1 is linked to MAN1A2/MAN1C1/MAN1A1 (relation type not given).
  MAN1A2/MAN1C1/MAN1A1 is linked to MGAT1 (relation type not given).

## Other genes on the map
  ST6GAL2 (104284700): beta-galactoside alpha-2,6-sialyltransferase 2 [K00779; EC 2.4.3.1]

The pathway described above: N-Glycan biosynthesis - Charadrius vociferus (killdeer)
KEGG pathway cvf00510
Class: Metabolism > Glycan biosynthesis and metabolism

## Modules complete in this genome
  N-glycosylation by oligosaccharyltransferase (M00072)
  N-glycan biosynthesis, complex type (M00075)
